A KEGG organism pathway
Organism: Daphnia magna (water flea) (Eukaryotes > Animals > other Arthropods > Crustaceans)
Projected from a reference pathway through KEGG orthologs, so not all of it need apply to this organism.

Reaction sequence 1
1. GDP-mannose => GDP-4-dehydro-6-deoxy-D-mannose. GDP-mannose <=> GDP-4-dehydro-6-deoxy-D-mannose + H2O (R00888, EC 4.2.1.47). Catalysed by GDPmannose 4,6-dehydratase: Gmd (116916776).
2. GDP-4-dehydro-6-deoxy-D-mannose => GDP-L-fucose. GDP-L-fucose + NADP+ <=> GDP-4-dehydro-6-deoxy-D-mannose + NADPH + H+ (R05692, EC 1.1.1.271). Catalysed by GDP-L-fucose synthase: Gmer (116925255).

Reaction sequence 2 (genes listed for only part of it)
1. D-Mannose => D-Mannose 6-phosphate. ATP + D-Mannose <=> ADP + D-Mannose 6-phosphate (R01326, EC 2.7.1.1). Catalysed by hexokinase: Hex-A (116918335), 116930082.
2. D-Mannose 6-phosphate <=> D-Mannose 1-phosphate. Reaction R01818. No gene is listed for this step.
3. D-Mannose 1-phosphate => GDP-mannose. GTP + D-Mannose 1-phosphate <=> Diphosphate + GDP-mannose (R00885, EC 2.7.7.13). Catalysed by mannose-1-phosphate guanylyltransferase: Gmppa (116917510), Gmppb (116918984).

Further reactions
D-Fructose 6-phosphate <=> D-Mannose 6-phosphate. D-Mannose 6-phosphate <=> D-Fructose 6-phosphate (R00772, EC 5.3.1.8). Catalysed by mannose-6-phosphate isomerase: Mpi (116919493).
D-Fructose => D-Fructose 6-phosphate. ATP + D-Fructose <=> ADP + D-Fructose 6-phosphate (R00760, EC 2.7.1.1). Catalysed by hexokinase: Hex-A, 116930082.
D-Fructose 6-phosphate => D-Fructose 1,6-bisphosphate. ATP + D-Fructose 6-phosphate <=> ADP + D-Fructose 1,6-bisphosphate (R00756, EC 2.7.1.11). Catalysed by 6-phosphofructokinase 1: Pfk (116929949).
D-Fructose 1,6-bisphosphate => D-Fructose 6-phosphate. D-Fructose 1,6-bisphosphate + H2O <=> D-Fructose 6-phosphate + Orthophosphate (R00762, EC 3.1.3.11). Catalysed by fructose-1,6-bisphosphatase I: fbp (116916735).
D-Fructose 1,6-bisphosphate <=> D-Glyceraldehyde 3-phosphate. D-Fructose 1,6-bisphosphate <=> Glycerone phosphate + D-Glyceraldehyde 3-phosphate (R01068, EC 4.1.2.13). Catalysed by fructose-bisphosphate aldolase, class I: Ald1 (116923654).
D-Glyceraldehyde 3-phosphate <=> Glycerone phosphate (R01015, EC 5.3.1.1). Catalysed by triosephosphate isomerase (TIM): Tpi (116915967).
beta-D-Fructose 2,6-bisphosphate => D-Fructose 6-phosphate. beta-D-Fructose 2,6-bisphosphate + H2O <=> D-Fructose 6-phosphate + Orthophosphate (R00763, EC 3.1.3.46). Catalysed by fructose-2,6-bisphosphatase: 116925748; 6-phosphofructo-2-kinase / fructose-2,6-biphosphatase 1: 116929954, 123476000; 6-phosphofructo-2-kinase / fructose-2,6-biphosphatase 2: 116915632, 116929952.
D-Fructose 1-phosphate <=> Glycerone phosphate + D-Glyceraldehyde (R02568, EC 4.1.2.13). Catalysed by fructose-bisphosphate aldolase, class I: Ald1.
D-Glyceraldehyde => D-Glyceraldehyde 3-phosphate. ATP + D-Glyceraldehyde <=> ADP + D-Glyceraldehyde 3-phosphate (R01059, EC 2.7.1.28). Catalysed by triose/dihydroxyacetone kinase / FAD-AMP lyase (cyclizing): 116920089, 116921152.
beta-D-Fructose 2,6-bisphosphate => beta-D-Fructose 6-phosphate. beta-D-Fructose 2,6-bisphosphate + H2O <=> beta-D-Fructose 6-phosphate + Orthophosphate (R02731, EC 3.1.3.46). Catalysed by fructose-2,6-bisphosphatase: 116925748.
D-Sorbitol <=> D-Fructose. D-Sorbitol + NAD+ <=> D-Fructose + NADH + H+ (R00875, EC 1.1.1.14). Catalysed by L-iditol 2-dehydrogenase: 116925283.
D-Sorbitol <=> alpha-D-Glucose. D-Sorbitol + NADP+ <=> alpha-D-Glucose + NADPH + H+ (R01787, EC 1.1.1.21). Catalysed by aldehyde reductase: 116918337, 116931898, 116932375.
alpha-D-Glucose <=> D-Fructose (R00878, EC 5.3.1.5). Catalysed by xylose isomerase: 116934607.
L-Fucose => L-Fucose 1-phosphate. ATP + L-Fucose <=> ADP + L-Fucose 1-phosphate (R03161, EC 2.7.1.52). Catalysed by fucokinase: 116924933.
L-Fucose 1-phosphate <=> GDP-L-fucose. GTP + L-Fucose 1-phosphate <=> Diphosphate + GDP-L-fucose (R01951, EC 2.7.7.30). Catalysed by fucose-1-phosphate guanylyltransferase: 116919200.
alpha-L-Fucopyranose <=> beta-L-Fucopyranose (R10764, EC 5.1.3.29). Catalysed by L-fucose mutarotase: 116927212.

Name of this pathway: Fructose and mannose metabolism - Daphnia magna (water flea)
KEGG pathway dmk00051
Class: Metabolism > Carbohydrate metabolism

Modules complete in this genome
GDP-L-Fuc biosynthesis, GDP-Man => GDP-L-Fuc (M01016)
